A KEGG organism pathway
Organism: Trachemys scripta elegans (red-eared slider) (Eukaryotes > Animals > Reptiles > Testudines)
Derived from the reference map by orthology, which does not show that the pathway is active here.

[Genes]
* DNTT (117880577): DNA nucleotidylexotransferase [K00977; EC 2.7.7.31]
* POLL (117879886): DNA polymerase lambda [K03512; EC 2.7.7.7, 4.2.99.-]
* POLM (117871591): DNA-directed DNA/RNA polymerase mu [K03513; EC 2.7.7.7]
* 117873883: flap endonuclease 1-like [K04799; EC 3.1.-.-]
* FEN1 (117877430): flap endonuclease 1 [K04799; EC 3.1.-.-]
* PRKDC (117873465): DNA-dependent protein kinase catalytic subunit [K06642; EC 2.7.11.1]
* LIG4 (117870806): DNA ligase 4 [K10777; EC 6.5.1.1]
* MRE11 (117871206): double-strand break repair protein MRE11 isoform X1 [K10865]
* RAD50 (117881642): DNA repair protein RAD50 [K10866; EC 3.6.-.-]
* XRCC6 (117879835): X-ray repair cross-complementing protein 6 isoform X1 [K10884]
* XRCC5 (117884744): X-ray repair cross-complementing protein 5 [K10885]
* XRCC4 (117878744): DNA repair protein XRCC4 isoform X1 [K10886]
* DCLRE1C (117874808): protein artemis isoform X1 [K10887; EC 3.1.-.-]
* NHEJ1 (117885143): non-homologous end-joining factor 1 [K10980]

The pathway described above: Non-homologous end-joining - Trachemys scripta elegans (red-eared slider)
KEGG pathway tst03450
Class: Genetic Information Processing > Replication and repair
